One subsystem of 631.40 (emmamglass/ProbioticsAndWomensHealth), a genome-scale metabolic model of Yersinia intermedia: 3 reactions and 6 genes.
The model file names no subsystems; reactions are grouped by the subsystem or pathway that their identifiers have in BiGG, VMH, KEGG or MetaCyc, so a group may be only a fragment of its pathway.
The model names genes by KEGG entries, such as yin:CH53_2604. These are probably homologs, not this organism's own genes.

reaction | equation | compartment | EC | gene rule | PMID
Transketolase, Putative | D-fructose-6-phosphate + Glyceraldehyde3-phosphate <-> D-Xylulose5-phosphate + D-Erythrose4-phosphate | cytosol | 2.2.1.1 | yin:CH53_2604 or yin:CH53_830 or yin:CH53_829 or apv:Apar_0129 | -
Sedoheptulose 1,7-Bisphosphate D-Glyceraldehyde-3-Phosphate-Lyase | Glycerone-phosphate + D-Erythrose4-phosphate <-> Sedoheptulose 1,7-bisphosphate | cytosol | 4.1.2.-, 4.1.2.13 | yin:CH53_2607 | -
5-phosphoribulose kinase | ATP + D-Ribulose5-phosphate <-> D-Ribulose 1,5-bisphosphate + ADP + H+ | cytosol | 2.7.1.19 | yin:CH53_1517 | -

Genes: yin:CH53_2604, yin:CH53_830, yin:CH53_829, apv:Apar_0129, yin:CH53_2607, yin:CH53_1517

Subsystem: Carbon fixation in photosynthetic organisms